Organism: Methylocapsa D3K7, genome GCF_029855125.1 (Alphaproteobacteria); 20 of 21 orthologous groups of one pathway present.

- RpsA, Ribosomal protein S1 (COG0539): QEV83_RS05260 (WP_280130186.1, 590 aa)
- RpsB, Ribosomal protein S2 (COG0052): QEV83_RS07110 (WP_280130508.1, 346 aa)
- RpsC, Ribosomal protein S3 (COG0092): QEV83_RS06440 (WP_280130394.1, 240 aa)
- RpsD, Ribosomal protein S4 or related protein (COG0522): QEV83_RS04695 (WP_280130091.1, 205 aa)
- RpsE, Ribosomal protein S5 (COG0098): QEV83_RS06495 (WP_280130405.1, 189 aa)
- RpsF, Ribosomal protein S6 (COG0360): QEV83_RS06285 (WP_280130365.1, 149 aa)
- RpsG, Ribosomal protein S7 (COG0049): QEV83_RS06390 (WP_280130384.1, 156 aa)
- RpsH, Ribosomal protein S8 (COG0096): QEV83_RS06480 (WP_280130402.1, 132 aa)
- RpsI, Ribosomal protein S9 (COG0103): QEV83_RS18030 (WP_280129033.1, 159 aa)
- RpsJ, Ribosomal protein S10 (COG0051): QEV83_RS06405 (WP_280130387.1, 102 aa)
- RpsK, Ribosomal protein S11 (COG0100): QEV83_RS01795 (WP_280129587.1, 129 aa)
- RpsL, Ribosomal protein S12 (COG0048): QEV83_RS06385 (WP_135048778.1, 123 aa)
- RpsM, Ribosomal protein S13 (COG0099): QEV83_RS01790 (WP_280129586.1, 122 aa)
- RpsN, Ribosomal protein S14 (COG0199): QEV83_RS06475 (WP_280130401.1, 101 aa)
- RpsO, Ribosomal protein S15P/S13E (COG0184): QEV83_RS00510 (WP_280129369.1, 89 aa)
- RpsP, Ribosomal protein S16 (COG0228): QEV83_RS04975 (WP_280130141.1, 115 aa)
- RpsQ, Ribosomal protein S17 (COG0186): QEV83_RS06455 (WP_280130397.1, 79 aa)
- RpsR, Ribosomal protein S18 (COG0238): QEV83_RS06290 (WP_280130366.1, 80 aa)
- RpsS, Ribosomal protein S19 (COG0185): QEV83_RS06430 (WP_280130392.1, 92 aa)
- RpsT, Ribosomal protein S20 (COG0268): QEV83_RS01840 (WP_280129596.1, 88 aa)
Not found in this genome: RpsU (COG0828)

Pathway or system: Ribosome 30S subunit.
